Organism: Solanum lycopersicum
Source: MapMan bin assignment (MapMan store resource 539)

Genes assigned to this bin (5):
LOC101249610, LOC101256550, LOC101259568, LOC101259871, LOC104647295

MapMan bin: Redox homeostasis > ascorbate-based redox regulation > cyt-b561 electron shuttle hemoprotein (CYBASC)
Identifier: 10.5.7
Parent bin: Redox homeostasis > ascorbate-based redox regulation
